Myo-inositol biosynthesis in Cladophialophora bantiana CBS 173.52

Class: Polyol metabolism. Proteins placed by automatic annotation (unreviewed entries).

Sub-pathway: myo-inositol from D-glucose 6-phosphate
Step 1 of 2: inositol-3-phosphate synthase (EC 5.5.1.4). Genes: Z519_00459 (A0A0D2F9N7)
  D-glucose 6-phosphate = 1D-myo-inositol 3-phosphate [RHEA:10716]
Step 2 of 2: inositol-phosphate phosphatase (EC 3.1.3.25). Genes: Z519_04290 (A0A0D2HXN7), Z519_03368 (A0A0D2IHT7)
  a myo-inositol phosphate + H2O = myo-inositol + phosphate [RHEA:24056]
